Butanoate metabolism in Frateuria terrea CGMCC 1 7053
Subsystem of EMBL GEMs Frateuria terrea CGMCC 1 7053, a genome-scale metabolic model of Frateuria terrea CGMCC 1 7053. It holds 3 reactions and 2 genes.
The model file names no subsystems; reactions are grouped by the subsystem or pathway that their identifiers have in BiGG, VMH, KEGG or MetaCyc, so a group may be only a fragment of its pathway.

- Nicotinamide adenine dinucleotide + R Acetoin → H+ + Nicotinamide adenine dinucleotide - reduced + Diacetyl in the cytosol. Acetoin dehydrogenase (EC 1.1.1.303), encoded by WP_091335556.1.
- Nicotinamide adenine dinucleotide phosphate + R Acetoin → H+ + Nicotinamide adenine dinucleotide phosphate - reduced + Diacetyl in the cytosol. Acetoin dehydrogenase, encoded by WP_091335556.1.
- CO2 + H2O ⇌ H+ + Bicarbonate in the cytosol. HCO3 equilibration reaction (EC 4.2.1.1), encoded by WP_091337124.1 (can also be spontaneous).